Folate biosynthesis in Gloeocapsopsis dulcis AAB1

Genome GCA_032163395.1 (Cyanobacteriota); 8 of 9 orthologous groups present.

- FolE, GTP cyclohydrolase I (COG0302; EC 3.5.4.16): P0S91_16990 (WNN87987.1, 239 aa), P0S91_26020 (WNN92315.1, 212 aa)
  GTP + H2O = 7,8-dihydroneopterin 3'-triphosphate + formate + H(+)
- NIF3, GTP cyclohydrolase II (COG0327; EC 3.5.4.16): P0S91_03440 (WNN90167.1, 269 aa)
  GTP + H2O = 7,8-dihydroneopterin 3'-triphosphate + formate + H(+)
- PhoA, Alkaline phosphatase (COG1785; EC 3.1.3.1): P0S91_04285 (WNN90321.1, 682 aa)
  a phosphate monoester + H2O = an alcohol + phosphate
- FolB, Dihydroneopterin aldolase (COG1539; EC 4.1.2.25): P0S91_19550 (WNN88457.1, 118 aa)
  7,8-dihydroneopterin = 6-hydroxymethyl-7,8-dihydropterin + glycolaldehyde
- FolK, 7,8-dihydro-6-hydroxymethylpterin-pyrophosphokinase (COG0801; EC 2.7.6.3): P0S91_13985 (WNN87439.1, 161 aa)
  6-hydroxymethyl-7,8-dihydropterin + ATP = (7,8-dihydropterin-6-yl)methyl diphosphate + AMP + H(+)
- FolP, Dihydropteroate synthase (COG0294; EC 2.5.1.15): P0S91_10140 (WNN91399.1, 127 aa), P0S91_23545 (WNN89181.1, 279 aa)
  (7,8-dihydropterin-6-yl)methyl diphosphate + 4-aminobenzoate = 7,8-dihydropteroate + diphosphate
- FolC, Folylpolyglutamate synthase/Dihydrofolate synthase (COG0285; EC 6.3.2.12;EC 6.3.2.17): P0S91_06575 (WNN90738.1, 412 aa)
  7,8-dihydropteroate + L-glutamate + ATP = 7,8-dihydrofolate + ADP + phosphate + H(+); (6S)-5,6,7,8-tetrahydrofolyl-(gamma-L-Glu)(n) + L-glutamate + ATP = (6S)-5,6,7,8-tetrahydrofolyl-(gamma-L-Glu)(n+1) + ADP + phosphate + H(+)
- FolA, Dihydrofolate reductase (COG0262; EC 1.5.1.3): P0S91_24070 (WNN89276.1, 107 aa)
  (6S)-5,6,7,8-tetrahydrofolate + NADP(+) = 7,8-dihydrofolate + NADPH + H(+)
Not found in this genome: FolE2 (COG1469)
